Pathway: Arginine biosynthesis - Flavobacterium album
KEGG pathway falb00220
Organism: Flavobacterium album (Prokaryotes > Bacteria > Bacteroidota > Flavobacterium)
Genes are placed on KEGG's reference pathway by orthology. The organism may not use every step.
Class: Metabolism > Amino acid metabolism

Reactions:
  N-Acetyl-L-glutamate 5-semialdehyde => N-Acetylornithine. N-Acetylornithine + 2-Oxoglutarate <=> N-Acetyl-L-glutamate 5-semialdehyde + L-Glutamate (R02283, EC 2.6.1.11). Catalysed by acetylornithine/N-succinyldiaminopimelate aminotransferase: HYN59_17395.
  Ammonia => L-Glutamine. ATP + L-Glutamate + Ammonia <=> ADP + Orthophosphate + L-Glutamine (R00253, EC 6.3.1.2). Catalysed by glutamine synthetase: HYN59_15665.
  L-Glutamine => Carbamoyl phosphate. 2 ATP + L-Glutamine + HCO3- + H2O <=> 2 ADP + Orthophosphate + L-Glutamate + Carbamoyl phosphate (R00575, EC 6.3.5.5). Catalysed by carbamoyl-phosphate synthase large subunit: HYN59_09360; carbamoyl-phosphate synthase small subunit: HYN59_01070.
  L-Glutamate <=> Ammonia. L-Glutamate + NAD+ + H2O <=> 2-Oxoglutarate + Ammonia + NADH + H+ (R00243, EC 1.4.1.3). Catalysed by glutamate dehydrogenase (NAD(P)+): HYN59_15870.
  L-Glutamate <=> Ammonia. L-Glutamate + NADP+ + H2O <=> 2-Oxoglutarate + Ammonia + NADPH + H+ (R00248, EC 1.4.1.3, 1.4.1.4). Catalysed by glutamate dehydrogenase (NAD(P)+): HYN59_15870; glutamate dehydrogenase (NADP+): HYN59_05390.
  L-Glutamine => Ammonia. L-Glutamine + H2O <=> L-Glutamate + Ammonia (R00256, EC 6.3.5.5). Catalysed by carbamoyl-phosphate synthase large subunit: HYN59_09360; carbamoyl-phosphate synthase small subunit: HYN59_01070.
  2-Oxoglutarate => L-Glutamate. L-Aspartate + 2-Oxoglutarate <=> Oxaloacetate + L-Glutamate (R00355, EC 2.6.1.1). Catalysed by aspartate aminotransferase: HYN59_06910, HYN59_17040.
